Organism: Tremella mesenterica. Proteins placed by automatic annotation (unreviewed entries).

Sub-pathway: N-acetyl-alpha-D-glucosamine 1-phosphate from alpha-D-glucosamine 6-phosphate (route I)
Step 1 of 2: glucosamine-phosphate N-acetyltransferase (EC 2.3.1.4). Genes: M231_07121 (A0A4Q1BFU4), M231_07637 (A0A4V1M2Z8)
  D-glucosamine 6-phosphate + acetyl-CoA = N-acetyl-D-glucosamine 6-phosphate + CoA + H(+) [RHEA:10292]
Step 2 of 2: phosphoacetylglucosamine mutase (EC 5.4.2.3). Genes: M231_06371 (A0A4Q1BE98)
  N-acetyl-alpha-D-glucosamine 1-phosphate = N-acetyl-D-glucosamine 6-phosphate [RHEA:23804]

Sub-pathway: alpha-D-glucosamine 6-phosphate from D-fructose 6-phosphate
Step 1 of 1: glutamine--fructose-6-phosphate transaminase (isomerizing) (EC 2.6.1.16). Genes: M231_04170 (A0A4Q1BL81)
  D-fructose 6-phosphate + L-glutamine = D-glucosamine 6-phosphate + L-glutamate [RHEA:13237]

Not placed at a step:
Other members. Genes: M231_05379 (A0A4Q1BID9), M231_05322 (A0A4Q1BIG5)

Pathway: UDP-N-acetyl-alpha-D-glucosamine biosynthesis (nucleotide-sugar biosynthesis) in Tremella mesenterica.
